MapMan bin: Solute transport > carrier-mediated transport > plastidial iron permease (PIC1)
Species: Lolium perenne
Database: MapMan bin assignment (PLAZA 5.0)
Identifier: 24.2.24
Parent bin: Solute transport > carrier-mediated transport

Genes assigned to this bin (2):
- V3.Lp_chr6_0G5736
- V3.Lp_chr7_0.1G12192
